A KEGG organism pathway
Organism: Hydrogenovibrio marinus (Prokaryotes > Bacteria > other Gammaproteobacteria > Hydrogenovibrio)
The steps and any description are KEGG's general ones. This genome's genes are matched to them by orthology.

Reaction sequence 1:
1. L-Glutamate => gamma-L-Glutamyl-L-cysteine. ATP + L-Glutamate + L-Cysteine <=> ADP + Orthophosphate + gamma-L-Glutamyl-L-cysteine (R00894, EC 6.3.2.2). Catalysed by glutamate---cysteine ligase: HVMH_0436.
2. gamma-L-Glutamyl-L-cysteine => Glutathione. ATP + gamma-L-Glutamyl-L-cysteine + Glycine <=> ADP + Orthophosphate + Glutathione (R00497, EC 6.3.2.3). Catalysed by glutathione synthase: gshB_1 (HVMH_0435), gshB_2 (HVMH_1821).

Further reactions:
* 5-Oxoproline => L-Glutamate. ATP + 5-Oxoproline + 2 H2O <=> ADP + Orthophosphate + L-Glutamate (R00251, EC 3.5.2.9). Catalysed by 5-oxoprolinase (ATP-hydrolysing) subunit A: HVMH_2128; 5-oxoprolinase (ATP-hydrolysing) subunit C: HVMH_2130.
* NADPH + Glutathione disulfide => NADP+ + Glutathione. 2 Glutathione + NADP+ <=> Glutathione disulfide + NADPH + H+ (R00115, EC 1.8.1.7). Catalysed by glutathione reductase (NADPH): HVMH_0173.
* Glutathione => Cys-Gly + L-Glutamate. Glutathione + H2O <=> Cys-Gly + L-Glutamate (R00494, EC 3.4.19.13). Catalysed by gamma-glutamyltranspeptidase / glutathione hydrolase: ggt (HVMH_0543).
* Cys-Gly => Glycine + L-Cysteine. Cys-Gly + H2O <=> L-Cysteine + Glycine (R00899, EC 3.4.11.1, 3.4.11.2). Catalysed by leucyl aminopeptidase: pepA (HVMH_0502); aminopeptidase N: pepN (HVMH_1606).
* Glutathione + L-Amino acid => (5-L-Glutamyl)-L-amino acid + Cys-Gly. Glutathione + L-Amino acid <=> Cys-Gly + (5-L-Glutamyl)-L-amino acid (R01262, EC 2.3.2.2). Catalysed by gamma-glutamyltranspeptidase / glutathione hydrolase: ggt.
* RX + Glutathione => R-S-Glutathione. RX + Glutathione <=> Halide + R-S-Glutathione (R03522, EC 2.5.1.18). Catalysed by glutathione S-transferase: HVMH_1311.
* R-S-Glutathione => R-S-Cysteinylglycine + L-Glutamate. R-S-Glutathione + H2O <=> R-S-Cysteinylglycine + L-Glutamate (R03916, EC 2.3.2.2). Catalysed by gamma-glutamyltranspeptidase / glutathione hydrolase: ggt.
* R-S-Cysteinylglycine => S-Substituted L-cysteine + Glycine. R-S-Cysteinylglycine + H2O <=> S-Substituted L-cysteine + Glycine (R04951, EC 3.4.11.1, 3.4.11.2). Catalysed by leucyl aminopeptidase: pepA; aminopeptidase N: pepN.
* Glutathione => Glutathione disulfide. 2 Glutathione + ROOH <=> Glutathione disulfide + H2O + ROH (R12578, EC 1.11.1.27). Catalysed by glutathione-dependent peroxiredoxin: HVMH_0174.
* NADP+ => NADPH. Isocitrate + NADP+ <=> 2-Oxoglutarate + CO2 + NADPH + H+ (R00267, EC 1.1.1.42). Catalysed by isocitrate dehydrogenase: HVMH_1117.
* NADP+ => NADPH. 6-Phospho-D-gluconate + NADP+ <=> D-Ribulose 5-phosphate + CO2 + NADPH + H+ (R01528, EC 1.1.1.44). Catalysed by 6-phosphogluconate dehydrogenase: HVMH_1224.
* NADP+ => NADPH. beta-D-Glucose 6-phosphate + NADP+ <=> D-Glucono-1,5-lactone 6-phosphate + NADPH + H+ (R02736, EC 1.1.1.363, 1.1.1.49). Catalysed by glucose-6-phosphate 1-dehydrogenase: zwf (HVMH_1223).
* L-Ornithine => Putrescine. L-Ornithine <=> Putrescine + CO2 (R00670, EC 4.1.1.17). Catalysed by ornithine decarboxylase: HVMH_0314.
* Putrescine => Spermidine. S-Adenosylmethioninamine + Putrescine <=> 5'-Methylthioadenosine + Spermidine (R01920, EC 2.5.1.16). Catalysed by spermidine synthase: speE (HVMH_0313), HVMH_0488.
* Cadaverine => Aminopropylcadaverine. S-Adenosylmethioninamine + Cadaverine <=> 5'-Methylthioadenosine + Aminopropylcadaverine (R08359, EC 2.5.1.16). Catalysed by spermidine synthase: speE, HVMH_0488.

The pathway described above: Glutathione metabolism - Hydrogenovibrio marinus
KEGG pathway hmar00480
Class: Metabolism > Metabolism of other amino acids

Modules complete in this genome:
* Glutathione biosynthesis, glutamate => glutathione (M00118)
